Glycerolipid metabolism in Elizabethkingia occulta
Subsystem of 1867263.3 (emmamglass/ProbioticsAndWomensHealth), a genome-scale metabolic model of Elizabethkingia occulta. It holds 8 reactions and 12 genes.
The model file names no subsystems; reactions are grouped by the subsystem or pathway that their identifiers have in BiGG, VMH, KEGG or MetaCyc, so a group may be only a fragment of its pathway.
Identifiers like pswu:SY83_20815 are KEGG genes, often of other species, which seem to stand in for this genome's matching genes.

1. Phosphatidylglycerol:Membrane-Derived-Oligosaccharide-D-Glucose Glycerophosphotransferase, EC 2.7.8.20
   Diglucosyl-diacylglycerol + Phosphatidylglycerol <=> Glycerophosphoglycoglycerolipid + 1,2-Diacyl-sn-glycerol  (cytosol)
   Genes: pswu:SY83_20815 or cagg:HYG79_17185 or bsed:DN745_03550

2. UDPglucose:1,2-diacylglycerol 3-D-glucosyltransferase, EC 2.4.1.157, 2.4.1.336
   UDP-glucose + 1,2-Diacyl-sn-glycerol <=> Glcbeta1->3acyl2Gro + UDP  (cytosol)
   Genes: ocy:OSSY52_22400

3. 1,2-Diacyl-sn-glycerol 3-phosphate phosphohydrolase, EC 3.1.3.4, 3.1.3.81
   H2O + 1,2-diacyl-sn-glycerol 3-phosphate <=> Phosphate + 1,2-Diacyl-sn-glycerol  (cytosol)
   Genes: hax:BALOs_0992

4. ATP:1,2-diacylglycerol 3-phosphotransferase, EC 2.7.1.107
   ATP + 1,2-Diacyl-sn-glycerol <=> ADP + H+ + 1,2-diacyl-sn-glycerol 3-phosphate  (cytosol)
   Genes: ego:BBD34_01655

5. Monoacylglycerol Acylhydrolase, EC 3.1.1.23, 3.1.1.79
   Glyceride + H2O <=> Glycerol + Carboxylic acid + H+  (cytosol)
   Genes: sdo:SD1155_03255 or tcb:TCARB_0775

6. ATP:glycerol 3-phosphotransferase, EC 2.7.1.30
   ATP + Glycerol <=> ADP + H+ + Glycerol-3-phosphate  (cytosol)
   Genes: ego:BBD34_01625

7. Digalactosyl-diacylglycerol galactohydrolase, EC 3.2.1.22
   2,3-Di-O-acyl-1-O-(6-O-alpha-D-galactosyl-beta-D-galactosyl)-D- glycerol + H2O <=> MGDG + alpha-D-Galactose  (cytosol)
   Genes: ego:BBD34_16360 or ego:BBD34_16330

8. D-Glyceraldehyde:Nad+ Oxidoreductase, EC 1.2.1.3
   H2O + NAD + D-Glyceraldehyde => NADH + 2 H+ + Glycerate  (cytosol)
   Genes: elb:VO54_00618